A KEGG organism pathway
Organism: Vibrio navarrensis (Prokaryotes > Bacteria > other Gammaproteobacteria > Vibrio)
Genes are placed on KEGG's reference pathway by orthology. The organism may not use every step.
Only part of this genome's gene assignments is listed here.

Genes:
- ffs (IF132_10555): signal recognition particle 4.5S RNA [K01983]
- secA (IF132_12870): preprotein translocase subunit SecA [K03070; EC 7.4.2.8]
- secB (IF132_16570): preprotein translocase subunit SecB [K03071]
- secD (IF132_05520): preprotein translocase subunit SecD [K03072]
- secD (IF132_12280): preprotein translocase subunit SecD [K03072]
- secE (IF132_16170): preprotein translocase subunit SecE [K03073]
- secF (IF132_05515): preprotein translocase subunit SecF [K03074]
- secF (IF132_12275): preprotein translocase subunit SecF [K03074]
- secG (IF132_18705): preprotein translocase subunit SecG [K03075]
- secY (IF132_17035): preprotein translocase subunit SecY [K03076]
- lepB (IF132_18070): signal peptidase I [K03100; EC 3.4.21.89]
- lspA (IF132_12560): signal peptidase II [K03101; EC 3.4.23.36]
- ffh (IF132_18300): signal recognition particle subunit SRP54 [K03106; EC 3.6.5.4]
- ftsY (IF132_15865): fused signal recognition particle receptor [K03110]
- tatA (IF132_14745): sec-independent protein translocase protein TatA [K03116]
- tatB (IF132_14740): sec-independent protein translocase protein TatB [K03117]
- tatC (IF132_14735): sec-independent protein translocase protein TatC [K03118]
- yajC (IF132_12285): preprotein translocase subunit YajC [K03210]
- yidC (IF132_15320): YidC/Oxa1 family membrane protein insertase [K03217]

Name of this pathway: Protein export - Vibrio navarrensis
KEGG pathway vnv03060
Class: Genetic Information Processing > Folding, sorting and degradation

The protein export is the active transport of proteins from the cytoplasm to the exterior of the cell, or to the periplasmic compartment in Gram-negative bacteria. The sec dependent pathway is the general protein export system that transports newly synthesized proteins into or across the cell membrane. The translocation channel is formed from a conserved trimeric membrane protein complex, called the Sec61/SecY complex. The twin-arginine translocation (Tat) pathway is another protein transport system that transports folded proteins in bacteria, archaea, and chloroplasts. Many Tat systems comprise three functionally different membrane proteins, TatA, TatB, and TatC, but TatA and TatE seem to have overlapping functions, with TatA having by far the more important role.
